Organism: Rattus norvegicus (translated from human by orthology)
Evidence: text mining, prediction, high-throughput screens or automatic expansion of pathway diagrams; not curated as such by hand

Text-mined or predicted regulation:
1. Transcription factors without a cited paper, each regulates transcription of [this gene product]: A0A8I5ZMQ8 [ENCODE-proximal, PAZAR, DoRothEA confidence D]; Foxa1, Gata3, Hnf4a [PAZAR, DoRothEA confidence D]; Mafb [ReMap, DoRothEA confidence D]

Target: Lrrtm3
Identifier: D3ZAL8
Protein name: Leucine-rich repeat transmembrane neuronal protein 3